EMBL GEMs Mesorhizobium alhagi CCNWXJ12 2: Glyoxylate and dicarboxylate metabolism
Organism: Mesorhizobium alhagi CCNWXJ12 2
4 reactions and 5 genes.
The model file names no subsystems; reactions are grouped by the subsystem or pathway that their identifiers have in BiGG, VMH, KEGG or MetaCyc, so a group may be only a fragment of its pathway.

1. Glycolate oxidase, EC 1.1.3.15
   Glycolate + O2 → Glyoxylate + Hydrogen peroxide  (cytosol)
   Genes: WP_008840238.1

2. Glyoxylate oxidase
   Glyoxylate + H2O + NAD+ → 2 H+ + NADH + Oxalate  (cytosol)
   Genes: WP_008839847.1 or WP_040589682.1

3. Glyoxylate dehydrogenase, EC 1.2.3.5
   Glyoxylate + H2O + O2 → H+ + Hydrogen peroxide + Oxalate  (cytosol)
   Genes: WP_040587427.1

4. Glycine oxidase, EC 1.4.3.19, 1.4.3.3
   Glycine + H2O + O2 → Glyoxylate + Hydrogen peroxide + Ammonium  (cytosol)
   Genes: WP_008834475.1

Genes: WP_008839847.1, WP_040589682.1, WP_040587427.1, WP_008840238.1, WP_008834475.1